Organism: Oryza sativa ssp. japonica
Source: MapMan bin assignment (PLAZA 5.0)

Genes assigned to this bin (2):
- LOC4347374 (probable E3 ubiquitin-protein ligase XERICO)
- LOC4345912 (probable E3 ubiquitin-protein ligase XERICO)

MapMan bin: External stimuli response > salinity > gibberellin-abscisic acid signalling pathways crosstalk > ubiquitin protein ligase (XERICO)
Identifier: 26.6.2.2
Parent bin: External stimuli response > salinity > gibberellin-abscisic acid signalling pathways crosstalk
